UMP biosynthesis via de novo pathway in Mycobacterium palustre

Class: Pyrimidine metabolism. Proteins placed by automatic annotation (unreviewed entries).

Sub-pathway: (S)-dihydroorotate from bicarbonate
Step 1 of 3: carbamoyl-phosphate synthase (glutamine-hydrolyzing) (EC 6.3.5.5); glutaminase (EC 3.5.1.2). Genes: carA (AWC19_05340, A0A1X1ZRS5)
  hydrogencarbonate + L-glutamine + 2 ATP + H2O = carbamoyl phosphate + L-glutamate + 2 ADP + phosphate + 2 H(+) [RHEA:18633]
  L-glutamine + H2O = L-glutamate + NH4(+) [RHEA:15889]
Step 1 of 3: carbamoyl-phosphate synthase (glutamine-hydrolyzing) (EC 6.3.5.5); carbamoyl-phosphate synthase (ammonia) (EC 6.3.4.16). Genes: carB (AWC19_05345, A0A1X1ZSK5)
  hydrogencarbonate + L-glutamine + 2 ATP + H2O = carbamoyl phosphate + L-glutamate + 2 ADP + phosphate + 2 H(+) [RHEA:18633]
  hydrogencarbonate + NH4(+) + 2 ATP = carbamoyl phosphate + 2 ADP + phosphate + 2 H(+) [RHEA:18029]
Step 2 of 3: aspartate carbamoyltransferase (EC 2.1.3.2). Genes: pyrB (AWC19_05325, A0A1X1ZRT1)
  carbamoyl phosphate + L-aspartate = N-carbamoyl-L-aspartate + phosphate + H(+) [RHEA:20013]
Step 3 of 3: dihydroorotase (EC 3.5.2.3). Genes: pyrC (AWC19_05330, A0A1X1ZS46)
  (S)-dihydroorotate + H2O = N-carbamoyl-L-aspartate + H(+) [RHEA:24296]

Sub-pathway: orotate from (S)-dihydroorotate (quinone route)
Step 1 of 1: dihydroorotate dehydrogenase (quinone) (EC 1.3.5.2). Genes: pyrD (AWC19_21750, A0A1X1Z0A9)
  (S)-dihydroorotate + a quinone = orotate + a quinol [RHEA:30187]

Sub-pathway: UMP from orotate
Step 1 of 2: orotate phosphoribosyltransferase (EC 2.4.2.10). Genes: pyrE (AWC19_10370, A0A1X1ZLE9)
  orotidine 5'-phosphate + diphosphate = orotate + 5-phospho-alpha-D-ribose 1-diphosphate [RHEA:10380]
Step 2 of 2: orotidine-5'-phosphate decarboxylase (EC 4.1.1.23). Genes: pyrF (AWC19_05350, A0A1X1ZS03)
  orotidine 5'-phosphate + H(+) = UMP + CO2 [RHEA:11596]
